A KEGG organism pathway
Organism: Paenibacillus litoralis MBLB4367 (Prokaryotes > Bacteria > Bacilli > Caryophanales)
The steps and any description are KEGG's general ones. This genome's genes are matched to them by orthology.
Only part of this genome's gene assignments is listed here.

Genes
fliM (ACKGJP_22135): flagellar motor switch protein FliM [K02416]

Name of this pathway: Bacterial chemotaxis - Paenibacillus litoralis MBLB4367
KEGG pathway plir02030
Class: Cellular Processes > Cell motility

Chemotaxis is the process by which cells sense chemical gradients in their environment and then move towards more favorable conditions. In chemotaxis, events at the receptors control autophosphorylation of the CheA histidine kinase, and the phosphohistidine is the substrate for the response regulator CheY, which catalyzes the transfer of the phosphoryl group to a conserved aspartate. The resulting CheY-P can interact with the switch mechanism in the motor. This interaction causes a change in behavior, such as in direction or speed of rotation of flagella.
